Organism: Chondrus crispus
Source: MapMan bin assignment (Mercator4 X4, Ensembl Plants 39)

Genes assigned to this bin (1):
- CHC_T00005853001 (hypothetical protein)

MapMan bin: Vesicle trafficking > endomembrane trafficking > ESCRT (Endosomal Sorting Complex Required for Transport) complexes > ESCRT-I complex > VPS28 component
Identifier: 22.6.4.1.2
Parent bin: Vesicle trafficking > endomembrane trafficking > ESCRT (Endosomal Sorting Complex Required for Transport) complexes > ESCRT-I complex
